One subsystem of 755172.32 (emmamglass/ProbioticsAndWomensHealth), a genome-scale metabolic model of Aedoeadaptatus coxii: 5 reactions and 8 genes.
The model file names no subsystems; reactions are grouped by the subsystem or pathway that their identifiers have in BiGG, VMH, KEGG or MetaCyc, so a group may be only a fragment of its pathway.
The model names genes by KEGG entries, such as piv:NCTC13079_00786. These are probably homologs, not this organism's own genes.

1. ATP:propanoate phosphotransferase, EC 2.7.2.1, 2.7.2.15
   Propionate + ATP ⇌ Propionyl phosphate + ADP  (cytosol)
   Genes: piv:NCTC13079_00786 or achr:C2U31_11105

2. PTAALT-RXN, EC 2.3.1.-, 2.3.1.222, 2.3.1.8
   Phosphate + Propionyl-CoA ⇌ CoA + Propionyl phosphate  (cytosol)
   Genes: piv:NCTC13079_00329

3. Lactoyl-CoA hydro-lyase, EC 4.2.1.54
   Lactoyl-CoA ⇌ Acrylyl-CoA + H2O  (cytosol)
   Genes: cbn:CbC4_1682 or fnf:BSQ88_08505

4. 2-Hydroxybutyrate:NAD+ oxidoreductase, EC 1.1.1.27
   2-Hydroxybutyrate + NAD ⇌ NADH + H+ + 2-Oxobutyrate  (cytosol)
   Genes: piv:NCTC13079_01190 or adc:FOC79_04535

5. Lactoyl-Coa:Propanoate Coa-Transferase, EC 2.8.3.-, 2.8.3.1
   Lactoyl-CoA + Propionate ⇌ Propionyl-CoA + L-Lactate  (cytosol)
   Genes: piv:NCTC13079_00071

Subsystem: Propanoate metabolism